Regulon: ARF16 targets
Species: Arabidopsis thaliana
Database: PlantRegMap
Transcription factor gene: AT4G30080

Targets from ChIP-seq or literature (1):
WOX5
